Nitrogen metabolism in Bondarzewia mesenterica

Class: Energy metabolism. Proteins placed by automatic annotation (unreviewed entries).

Member: glutamate synthase (NADH) (EC 1.4.1.14). Genes: EW146_g7568 (A0A4V3XE79)
  2 L-glutamate + NAD(+) = L-glutamine + 2-oxoglutarate + NADH + H(+) [RHEA:13753]
